Protoporphyrin-IX biosynthesis in Anaerohalosphaera lusitana

Class: Porphyrin-containing compound metabolism. Proteins placed by automatic annotation (unreviewed entries).

Sub-pathway: 5-aminolevulinate from L-glutamyl-tRNA(Glu)
Step 1 of 2: glutamyl-tRNA reductase (EC 1.2.1.70). Genes: hemA (STSP2_00886, A0A1U9NIX6)
  (S)-4-amino-5-oxopentanoate + tRNA(Glu) + NADP(+) = L-glutamyl-tRNA(Glu) + NADPH + H(+) [RHEA:12344]
Step 2 of 2: glutamate-1-semialdehyde 2,1-aminomutase (EC 5.4.3.8). Genes: hemL (STSP2_00889, A0A1U9NJI3)
  (S)-4-amino-5-oxopentanoate = 5-aminolevulinate [RHEA:14265]

Sub-pathway: coproporphyrinogen-III from 5-aminolevulinate
Step 1 of 4: porphobilinogen synthase (EC 4.2.1.24). Genes: hemB (STSP2_00894, A0A1U9NIU7)
  2 5-aminolevulinate = porphobilinogen + 2 H2O + H(+) [RHEA:24064]
